Organism: Sphingomonas lutea. Proteins placed by automatic annotation (unreviewed entries).

Sub-pathway: CoA from (R)-pantothenate
Step 1 of 5: pantothenate kinase (EC 2.7.1.33). Genes: coaX (H9L13_08735, A0A7G9SFY5)
  (R)-pantothenate + ATP = (R)-4'-phosphopantothenate + ADP + H(+) [RHEA:16373]
Step 4 of 5: pantetheine-phosphate adenylyltransferase (EC 2.7.7.3). Genes: coaD (H9L13_05675, A0A7G9SKH7)
  (R)-4'-phosphopantetheine + ATP + H(+) = 3'-dephospho-CoA + diphosphate [RHEA:19801]
Step 5 of 5: dephospho-CoA kinase (EC 2.7.1.24). Genes: coaE (H9L13_01525, A0A7G9SII1)
  3'-dephospho-CoA + ATP = ADP + CoA + H(+) [RHEA:18245]

Pathway: coenzyme A biosynthesis (cofactor biosynthesis) in Sphingomonas lutea.
